Pathway: Carbapenem biosynthesis - Proteus terrae subsp. cibarius
KEGG pathway pcib00332
Organism: Proteus terrae subsp. cibarius (Prokaryotes > Bacteria > Enterobacteria > Proteus)
Derived from the reference map by orthology, which does not show that the pathway is active here.
Class: Metabolism > Biosynthesis of other secondary metabolites

## Reactions
* L-Glutamate => L-Glutamyl 5-phosphate. ATP + L-Glutamate <=> ADP + L-Glutamyl 5-phosphate (R00239, EC 2.7.2.11). Catalysed by glutamate 5-kinase: proB (F9282_04355).
* L-Glutamyl 5-phosphate => L-Glutamate 5-semialdehyde. L-Glutamate 5-semialdehyde + Orthophosphate + NADP+ <=> L-Glutamyl 5-phosphate + NADPH + H+ (R03313, EC 1.2.1.41). Catalysed by glutamate-5-semialdehyde dehydrogenase: F9282_04360.
